Organism: Brenneria salicis ATCC 15712 = DSM 30166. Proteins placed by automatic annotation (unreviewed entries).

Sub-pathway: ADP-L-glycero-beta-D-manno-heptose from D-glycero-beta-D-manno-heptose 7-phosphate
Step 1 of 4: D-glycero-beta-D-manno-heptose-7-phosphate kinase (EC 2.7.1.167); D-glycero-beta-D-manno-heptose 1-phosphate adenylyltransferase (EC 2.7.7.70). Genes: hldE (DES54_1025, A0A366IAN5)
  D-glycero-beta-D-manno-heptose 7-phosphate + ATP = D-glycero-beta-D-manno-heptose 1,7-bisphosphate + ADP + H(+) [RHEA:27473]
  D-glycero-beta-D-manno-heptose 1-phosphate + ATP + H(+) = ADP-D-glycero-beta-D-manno-heptose + diphosphate [RHEA:27465]
Step 4 of 4: ADP-glyceromanno-heptose 6-epimerase (EC 5.1.3.20). Genes: hldD (DES54_13037, A0A366I2P7)
  ADP-D-glycero-beta-D-manno-heptose = ADP-L-glycero-beta-D-manno-heptose [RHEA:17577]

Pathway: ADP-L-glycero-beta-D-manno-heptose biosynthesis (nucleotide-sugar biosynthesis) in Brenneria salicis ATCC 15712 = DSM 30166.
